One subsystem of AGORA2 Clostridium butyricum DKU 01, a genome-scale metabolic model of Clostridium butyricum DKU 01, version 2.01: 8 reactions and 14 genes.

1. 2,3-diaminopropanoate ammonia-lyase
   2,3-diaminopropionate + H2O <-> 2 Ammonium + Pyruvate  (cytosol)
   Genes: WP_027635977.1

2. N-(D-1-carboxyethyl)-beta-alanine:NAD+ oxidoreductase(beta-alanine-forming)
   beta-Alanopine + H2O + NAD+ <-> beta-alanine + H+ + NADH + Pyruvate  (cytosol)
   Genes: CBDKU1_RS18920 or CBDKU1_RS19780

3. N-Acetyl-beta-alanine amidohydrolase
   H2O + N-Acetyl-beta-alanine <-> Acetate + beta-alanine  (cytosol)
   Genes: CBDKU1_RS13490 or CBDKU1_RS13885 or nagA [WP_003429739.1] or WP_003429935.1

4. Aminobutyraldehyde Dehydrogenase, EC 1.2.1.-, 1.2.1.19, 1.2.1.3
   4-Aminobutanal + H2O + NAD+ -> 4-Aminobutanoate + 2 H+ + NADH  (cytosol)
   Genes: (WP_003426155.1 or CBDKU1_RS04710) or (CBDKU1_RS05415 or asd [WP_002580489.1])

5. 4-Aminobutyraldehyde:nad[c]+ oxidoreductase, EC 1.2.1.3
   4-Aminobutanal + H2O + NADP+ <-> 4-Aminobutanoate + 2 H+ + NADPH  (cytosol)
   Genes: CBDKU1_RS04710 or WP_003426155.1

6. Aspartate 1-Decarboxylase, EC 4.1.1.11, 4.1.1.15
   L-aspartate + H+ -> beta-alanine + CO2  (cytosol)
   Genes: 1306409.3.1436.peg

7. beta-Alanyl-CoA cmmonia-lyase
   beta-Alanyl-CoA <-> H+ + Ammonium + acryloyl-CoA(4-)  (cytosol)
   Genes: WP_002579205.1 or CBDKU1_RS02140

8. Beta-Aminopropion Aldehyde:NAD+ Oxidoreductase
   beta-Aminopropion aldehyde + H2O + NAD+ -> beta-alanine + 2 H+ + NADH  (cytosol)
   Genes: CBDKU1_RS04710 or WP_003426155.1

Genes: WP_027635977.1, WP_003426155.1, CBDKU1_RS04710, CBDKU1_RS05415, asd, 1306409.3.1436.peg, WP_002579205.1, CBDKU1_RS02140, CBDKU1_RS18920, CBDKU1_RS19780, CBDKU1_RS13490, CBDKU1_RS13885, nagA, WP_003429935.1

Subsystem: Beta-alanine metabolism